N-acetylneuraminate degradation in Brucella cytisi

Class: Amino-sugar metabolism. Proteins placed by automatic annotation (unreviewed entries).

Sub-pathway: D-fructose 6-phosphate from N-acetylneuraminate
Step 3 of 5: N-acylglucosamine-6-phosphate 2-epimerase (EC 5.1.3.9); N-acylmannosamine kinase (EC 2.7.1.60). Genes: nanE (BLA27_20275, A0A1J6HFA2)
  an N-acyl-D-glucosamine 6-phosphate = an N-acyl-D-mannosamine 6-phosphate [RHEA:23932]
  an N-acyl-D-mannosamine + ATP = an N-acyl-D-mannosamine 6-phosphate + ADP + H(+) [RHEA:23832]
